PlantSEED subsystem: Respiratory complex II (succinate dehydrogenase)

Organism: Fragaria vesca. PlantSEED functional roles with their genes and reactions; genes were assigned by protein similarity to curated Arabidopsis enzymes.

Succinate dehydrogenase (ubiquinone) cytochrome b560 subunit SDH3/SDHC
  genes: mrna08031.1-v1.0-hybrid
  Succinate + Ubiquinone-8 => Fumarate + Ubiquinol-8
Succinate dehydrogenase (ubiquinone) flavoprotein subunit SDH1/SDHA (EC 1.3.5.1)
  genes: mrna14782.1-v1.0-hybrid
  Succinate + Ubiquinone-8 => Fumarate + Ubiquinol-8
Succinate dehydrogenase (ubiquinone) iron-sulfur subunit SDH2/SDHB (EC 1.3.5.1)
  genes: mrna16340.1-v1.0-hybrid
  Succinate + Ubiquinone-8 => Fumarate + Ubiquinol-8
Succinate dehydrogenase (ubiquinone) plant-specific subunit SDH5
  genes: mrna09076.1-v1.0-hybrid, mrna09071.1-v1.0-hybrid
  Succinate + Ubiquinone-8 => Fumarate + Ubiquinol-8
Succinate dehydrogenase (ubiquinone) plant-specific subunit SDH6
  genes: mrna27013.1-v1.0-hybrid
  Succinate + Ubiquinone-8 => Fumarate + Ubiquinol-8
Succinate dehydrogenase (ubiquinone) plant-specific subunit SDH7
  genes: mrna09477.1-v1.0-hybrid
  Succinate + Ubiquinone-8 => Fumarate + Ubiquinol-8

Class: Energy

MetaCyc pathways covered: aerobic respiration I (cytochrome c); aerobic respiration III (alternative oxidase pathway)